Limonene and pinene degradation in Enterobacter dykesii
Subsystem of 2797506.3 (emmamglass/ProbioticsAndWomensHealth), a genome-scale metabolic model of Enterobacter dykesii. It holds 9 reactions and 13 genes.
The model file names no subsystems; reactions are grouped by the subsystem or pathway that their identifiers have in BiGG, VMH, KEGG or MetaCyc, so a group may be only a fragment of its pathway.
Identifiers like lmoi:VV02_16325 are KEGG genes, often of other species, which seem to stand in for this genome's matching genes.

1. 4-isopropenyl-7-methyloxepan-2-one lactonohydrolase (rxn14136_c), EC 3.1.1.83
   (4S,7R)-4-Isopropenyl-7-methyl-2-oxo-oxepanone + H2O → (3S)-6-Hydroxy-3-isopropenyl-heptanoate + H+  (cytosol)
   Genes: lmoi:VV02_16325 or palg:HFP57_06675 or lmoi:VV02_08280 or kphy:AOZ06_24390 or dsu:Dsui_1821

2. Perillyl-alcohol:NAD+ oxidoreductase (rxn02772_c), EC 1.1.1.144
   Perillyl alcohol + NAD ⇌ Perillaldehyde + NADH + H+  (cytosol)
   Genes: ag:AAC25032

3. Aldehyde:NAD+ oxidoreductase (rxn04234_c), EC 1.2.1.3
   Perillaldehyde + H2O + NAD ⇌ Perillic acid + NADH + 2 H+  (cytosol)
   Genes: enx:NI40_002755

4. limonene,NADPH:oxygen oxidoreductase (rxn16230_c), EC 1.14.13.107
   (+)-Limonene + NADPH + O2 + H+ → Limonene oxide + H2O + NADP  (cytosol)
   Genes: rha:RHA1_ro11046 or pdx:Psed_2538 or msa:Mycsm_05927

5. (S)-limonene,NADH:oxygen oxidoreductase (rxn16222_c), EC 1.14.13.107
   NADH + O2 + H+ + Limonene → (4S)-Limonene-1,2-epoxide + H2O + NAD  (cytosol)
   Genes: rha:RHA1_ro11046 or pdx:Psed_2538 or msa:Mycsm_05927

6. Limonene 1,2-Monooxygenase (rxn04264_c), EC 1.14.13.107
   NADH + O2 + H+ + (+)-Limonene → H2O + NAD + Limonene oxide  (cytosol)
   Genes: rha:RHA1_ro11046 or pdx:Psed_2538 or msa:Mycsm_05927

7. (S)-limonene,NADPH:oxygen oxidoreductase (rxn16226_c), EC 1.14.13.107
   NADPH + O2 + H+ + Limonene → H2O + NADP + (4S)-Limonene-1,2-epoxide  (cytosol)
   Genes: rha:RHA1_ro11046 or pdx:Psed_2538 or msa:Mycsm_05927

8. cis-2-Methyl-5-isopropylhexa-2,5-dienoyl-CoA hydro-lyase (rxn04274_c), EC 4.2.1.17
   cis-2-Methyl-5-isopropylhexa-2,5-dienoyl-CoA + H2O ⇌ 3-Hydroxy-2,6-dimethyl-5-methylene-heptanoyl-CoA  (cytosol)
   Genes: ern:BFV67_09850 or eau:DI57_03475 or eau:DI57_19555

9. trans-2-Methyl-5-isopropylhexa-2,5-dienoyl-CoA hydro-lyase (rxn04275_c), EC 4.2.1.17
   trans-2-Methyl-5-isopropylhexa-2,5-dienoyl-CoA + H2O ⇌ 3-Hydroxy-2,6-dimethyl-5-methylene-heptanoyl-CoA  (cytosol)
   Genes: ern:BFV67_09850 or eau:DI57_03475 or eau:DI57_19555